L-leucine degradation in Zingiber officinale

Class: Amino-acid degradation. Proteins placed by automatic annotation (unreviewed entries).

Sub-pathway: (S)-3-hydroxy-3-methylglutaryl-CoA from 3-isovaleryl-CoA
Step 2 of 3: methylcrotonoyl-CoA carboxylase (EC 6.4.1.4). Genes: ZIOFF_071742 (A0A8J5C1P4), ZIOFF_073620 (A0A8J5C7E6)
  3-methylbut-2-enoyl-CoA + hydrogencarbonate + ATP = 3-methyl-(2E)-glutaconyl-CoA + ADP + phosphate + H(+) [RHEA:13589]
